Butanoate metabolism in Spiroplasma apis B31
Subsystem of EMBL GEMs Spiroplasma apis B31, a genome-scale metabolic model of Spiroplasma apis B31. It holds 5 reactions and 2 genes.
The model file names no subsystems; reactions are grouped by the subsystem or pathway that their identifiers have in BiGG, VMH, KEGG or MetaCyc, so a group may be only a fragment of its pathway.

reaction | equation | compartment | EC | gene rule | PMID
ACTD: Acetoin dehydrogenase | NAD+ + R Acetoin → H+ + NADH + Diacetyl | cytosol | 1.1.1.303 | WP_023789097.1 | -
ACTDa: Acetoin dehydrogenase | NADP+ + R Acetoin → H+ + NADPH + Diacetyl | cytosol | - | WP_023789097.1 | -
BUTKr: Butyrate kinase | ATP + Butyrate (n-C4:0) → ADP + Butanoyl phosphate | cytosol | 2.7.2.7 | - | -
PBUTT: Phosphate butyryltransferase | Butanoyl-CoA + Phosphate ⇌ CoA + Butanoyl phosphate | cytosol | 2.3.1.19 | WP_023790108.1 | -
HCO3E: HCO3 equilibration reaction | CO2 + H2O ⇌ H+ + Bicarbonate | cytosol | 4.2.1.1 | none (spontaneous) | -